MapMan bin: External stimuli response > virus > tobamovirus multiplication > replication host factor (TOM2A)
Species: Fragaria vesca
Database: MapMan bin assignment (PLAZA 5.0)
Identifier: 26.11.2.2
Parent bin: External stimuli response > virus > tobamovirus multiplication

Genes assigned to this bin (1):
- FvH4_5g21300
